L-glutamate biosynthesis via GLT pathway in Lineolata rhizophorae

Class: Amino-acid biosynthesis. Proteins placed by automatic annotation (unreviewed entries).

Sub-pathway: L-glutamate from 2-oxoglutarate and L-glutamine (NAD(+) route)
Step 1 of 1: glutamate synthase (NADH) (EC 1.4.1.14). Genes: BDY21DRAFT_368389 (A0A6A6PEY2)
  2 L-glutamate + NAD(+) = L-glutamine + 2-oxoglutarate + NADH + H(+) [RHEA:13753]
